Organism: Terriglobus albidus. Proteins placed by automatic annotation (unreviewed entries).

Sub-pathway: AMP from IMP
Step 1 of 2: adenylosuccinate synthase (EC 6.3.4.4). Genes: purA (FTW19_02670, A0A5B9E792)
  IMP + L-aspartate + GTP = N(6)-(1,2-dicarboxyethyl)-AMP + GDP + phosphate + 2 H(+) [RHEA:15753]
Step 2 of 2: adenylosuccinate lyase (EC 4.3.2.2). Genes: FTW19_17005 (A0A5B9EEK1)
  N(6)-(1,2-dicarboxyethyl)-AMP = fumarate + AMP [RHEA:16853]
  (2S)-2-[5-amino-1-(5-phospho-beta-D-ribosyl)imidazole-4-carboxamido]succinate = 5-amino-1-(5-phospho-beta-D-ribosyl)imidazole-4-carboxamide + fumarate [RHEA:23920]

Pathway: AMP biosynthesis via de novo pathway (purine metabolism) in Terriglobus albidus.
